TRNA-queuosine biosynthesis in Alkalithermobacter paradoxus

Class: tRNA modification. Proteins placed by automatic annotation (unreviewed entries).

Member: tRNA-guanosine(34) preQ1 transglycosylase (EC 2.4.2.29). Genes: tgt (CLOTH_00450, A0A1V4IA15)
  7-aminomethyl-7-carbaguanine + guanosine(34) in tRNA = 7-aminomethyl-7-carbaguanosine(34) in tRNA + guanine [RHEA:24104]
Member: S-adenosylmethionine:tRNA ribosyltransferase-isomerase (EC 2.4.99.17). Genes: queA (CLOTH_00440, A0A1V4I9U5)
  7-aminomethyl-7-carbaguanosine(34) in tRNA + S-adenosyl-L-methionine = epoxyqueuosine(34) in tRNA + adenine + L-methionine + 2 H(+) [RHEA:32155]
